A KEGG organism pathway
Organism: Prevotella multiformis (Prokaryotes > Bacteria > Bacteroidota > Prevotella)
Projected from a reference pathway through KEGG orthologs, so not all of it need apply to this organism.
Only part of this genome's gene assignments is listed here.

## Reactions
* L-Leucine <=> 4-Methyl-2-oxopentanoate. L-Leucine + 2-Oxoglutarate <=> 4-Methyl-2-oxopentanoate + L-Glutamate (R01090, EC 2.6.1.42). Catalysed by branched-chain amino acid aminotransferase: J4864_02910.
* Enzyme N6-(dihydrolipoyl)lysine => Enzyme N6-(lipoyl)lysine. Enzyme N6-(dihydrolipoyl)lysine + NAD+ <=> Enzyme N6-(lipoyl)lysine + NADH + H+ (R07618, EC 1.8.1.4). Catalysed by dihydrolipoyl dehydrogenase: lpdA (J4864_08410).
* L-Valine <=> 3-Methyl-2-oxobutanoic acid. L-Valine + 2-Oxoglutarate <=> 3-Methyl-2-oxobutanoic acid + L-Glutamate (R01214, EC 2.6.1.42). Catalysed by branched-chain amino acid aminotransferase: J4864_02910.
* L-Isoleucine <=> (S)-3-Methyl-2-oxopentanoic acid. L-Isoleucine + 2-Oxoglutarate <=> (S)-3-Methyl-2-oxopentanoic acid + L-Glutamate (R02199, EC 2.6.1.42). Catalysed by branched-chain amino acid aminotransferase: J4864_02910.

Name of this pathway: Valine, leucine and isoleucine degradation - Prevotella multiformis
KEGG pathway pmuf00280
Class: Metabolism > Amino acid metabolism
